Aliivibrio_finisterrensis_MAG_02_testmultiplegenomes (TheMEMOLab/SalmonMicrobialGenomeAtlas_SMGA): Terpenoid backbone biosynthesis
Organism: Aliivibrio finisterrensis
13 reactions and 8 genes.

1. 1-deoxy-D-xylulose 5-phosphate synthase, EC 2.2.1.7
   Glyceraldehyde 3-phosphate + H+ + Pyruvate -> CO2 + 1-deoxy-D-xylulose 5-phosphate  (cytosol)
   Genes: Aliivibrio_finisterrensis_MAG_02__testmultiplegenomes.RAST.CDS.3495

2. 1-deoxy-D-xylulose reductoisomerase, reversible
   1-deoxy-D-xylulose 5-phosphate + H+ + NADPH <-> 2-C-methyl-D-erythritol 4-phosphate + NADP+  (cytosol)
   Genes: Aliivibrio_finisterrensis_MAG_02__testmultiplegenomes.RAST.CDS.3314

3. 2-C-methyl-D-erythritol 4-phosphate cytidylyltransferase, EC 2.7.7.60
   2-C-methyl-D-erythritol 4-phosphate + CTP + H+ -> 4-(cytidine 5-diphospho)-2-C-methyl-D-erythritol + Diphosphate  (cytosol)
   Genes: Aliivibrio_finisterrensis_MAG_02__testmultiplegenomes.RAST.CDS.2097

4. 4-(cytidine 5-diphospho)-2-C-methyl-D-erythritol kinase, EC 2.7.1.148
   4-(cytidine 5-diphospho)-2-C-methyl-D-erythritol + ATP -> 2-phospho-4-(cytidine 5-diphospho)-2-C-methyl-D-erythritol + ADP + H+  (cytosol)
   Genes: Aliivibrio_finisterrensis_MAG_02__testmultiplegenomes.RAST.CDS.2780

5. 2-C-methyl-D-erythritol 2,4-cyclodiphosphate synthase, EC 4.6.1.12
   2-phospho-4-(cytidine 5-diphospho)-2-C-methyl-D-erythritol -> 2-C-methyl-D-erythritol 2,4-cyclodiphosphate + CMP  (cytosol)
   Genes: Aliivibrio_finisterrensis_MAG_02__testmultiplegenomes.RAST.CDS.2096

6. 2C-methyl-D-erythritol 2,4 cyclodiphosphate dehydratase
   2-C-methyl-D-erythritol 2,4-cyclodiphosphate + NADH -> 1-hydroxy-2-methyl-2-(E)-butenyl 4-diphosphate + H2O + NAD+  (cytosol)

7. 1-hydroxy-2-methyl-2-(E)-butenyl 4-diphosphate reductase (dmpp), EC 1.17.1.2
   1-hydroxy-2-methyl-2-(E)-butenyl 4-diphosphate + H+ + NADH -> Dimethylallyl diphosphate + H2O + NAD+  (cytosol)
   Genes: Aliivibrio_finisterrensis_MAG_02__testmultiplegenomes.RAST.CDS.5309

8. isopentenyl-diphosphateNAD(P)+ oxidoreductase
   1-hydroxy-2-methyl-2-(E)-butenyl 4-diphosphate + H+ + NADPH -> H2O + Isopentenyl diphosphate + NADP+  (cytosol)
   Genes: Aliivibrio_finisterrensis_MAG_02__testmultiplegenomes.RAST.CDS.5309

9. geranylgeranyltranstransferase, EC 2.5.1.81
   2-trans,6-trans,10-trans-geranylgeranyl diphosphate(3-) + Isopentenyl diphosphate -> all-trans-Pentaprenyl diphosphate + Diphosphate  (cytosol)
   Genes: Aliivibrio_finisterrensis_MAG_02__testmultiplegenomes.RAST.CDS.2896

10. trans-pentaprenyltranstransferase, EC 2.5.1.-
   Isopentenyl diphosphate + all-trans-Pentaprenyl diphosphate -> all-trans-Hexaprenyl diphosphate + Diphosphate  (cytosol)
   Genes: Aliivibrio_finisterrensis_MAG_02__testmultiplegenomes.RAST.CDS.2896

11. trans-hexaprenyltranstransferase, EC 2.5.1.-
   all-trans-Hexaprenyl diphosphate + Isopentenyl diphosphate -> all-trans-Heptaprenyl diphosphate + Diphosphate  (cytosol)
   Genes: Aliivibrio_finisterrensis_MAG_02__testmultiplegenomes.RAST.CDS.2896

12. di-trans,poly-cis-Decaprenyl-diphosphate:isopentenyl-diphosphate
   7 Isopentenyl diphosphate + trans,trans,cis-Geranylgeranyl diphosphate -> 7 Diphosphate + Undecaprenyl diphosphate  (cytosol)

13. solanesyl-diphosphate:4-hydroxybenzoate nonaprenyltransferase
   4-hydroxybenzoate + all-trans-Nonaprenyl diphosphate; solanesyl diphosphate <-> Nonaprenyl-4-hydroxybenzoate + Diphosphate  (cytosol)
   Genes: Aliivibrio_finisterrensis_MAG_02__testmultiplegenomes.RAST.CDS.3666

Genes: Aliivibrio_finisterrensis_MAG_02__testmultiplegenomes.RAST.CDS.2780, Aliivibrio_finisterrensis_MAG_02__testmultiplegenomes.RAST.CDS.5309, Aliivibrio_finisterrensis_MAG_02__testmultiplegenomes.RAST.CDS.3314, Aliivibrio_finisterrensis_MAG_02__testmultiplegenomes.RAST.CDS.3495, Aliivibrio_finisterrensis_MAG_02__testmultiplegenomes.RAST.CDS.2896, Aliivibrio_finisterrensis_MAG_02__testmultiplegenomes.RAST.CDS.2096, Aliivibrio_finisterrensis_MAG_02__testmultiplegenomes.RAST.CDS.2097, Aliivibrio_finisterrensis_MAG_02__testmultiplegenomes.RAST.CDS.3666